MapMan bin: Photosynthesis > photophosphorylation > photosystem II > repair and reassembly cycle > repair factor (PPL1)
Species: Chara braunii
Database: MapMan bin assignment (PLAZA 5.0)
Identifier: 1.1.1.4.4
Parent bin: Photosynthesis > photophosphorylation > photosystem II > repair and reassembly cycle

Genes assigned to this bin (1):
- CBR_g72637
